Pantothenate/CoA biosynthesis in Desulfobacter BMAN-1

Genome GCA_028768525.1 (Thermodesulfobacteriota); 6 of 13 orthologous groups present.

- PanB, Ketopantoate hydroxymethyltransferase (COG0413; EC 2.1.2.11): HUN04_17280 (WDP91355.1, 263 aa)
  (6R)-5,10-methylene-5,6,7,8-tetrahydrofolate + 3-methyl-2-oxobutanoate + H2O = 2-dehydropantoate + (6S)-5,6,7,8-tetrahydrofolate
- GadA, Aspartate 1-decarboxylase (COG0076; EC 4.1.1.11): HUN04_04755 (WDP89073.1, 478 aa), HUN04_06495 (WDP89392.1, 472 aa), HUN04_23830 (WDP92586.1, 559 aa)
  L-aspartate + H(+) = beta-alanine + CO2
- PanC, Pantothenate synthetase (pantoate--beta-alanine ligase, AMP-forming) (COG0414; EC 6.3.2.1): HUN04_16425 (WDP91194.1, 283 aa)
  (R)-pantoate + beta-alanine + ATP = (R)-pantothenate + AMP + diphosphate + H(+)
- CoaBC, Phosphopantothenoylcysteine synthetase (COG0452; EC 4.1.1.36;EC 6.3.2.5): HUN04_02315 (WDP88635.1, 399 aa)
  N-[(R)-4-phosphopantothenoyl]-L-cysteine + H(+) = (R)-4'-phosphopantetheine + CO2; (R)-4'-phosphopantothenate + L-cysteine + CTP = N-[(R)-4-phosphopantothenoyl]-L-cysteine + CMP + diphosphate + H(+)
- CoaD, Phosphopantetheine adenylyltransferase (COG0669; EC 2.7.7.3): HUN04_21420 (WDP92137.1, 169 aa)
  (R)-4'-phosphopantetheine + ATP + H(+) = 3'-dephospho-CoA + diphosphate
- CoaE, Dephospho-CoA kinase (COG0237; EC 2.7.1.24): HUN04_05825 (WDP93173.1, 199 aa)
  3'-dephospho-CoA + ATP = ADP + CoA + H(+)
Not found in this genome: PanE (COG1893), PanD (COG0853), aPPS (COG1701), CoaA (COG1072), PanK (COG5146), PoK (COG1829), CAB4 (COG1019)
